A KEGG organism pathway
Organism: Pasteurella dagmatis (Prokaryotes > Bacteria > other Gammaproteobacteria > Pasteurella)
Projected from a reference pathway through KEGG orthologs, so not all of it need apply to this organism.

[Reaction sequence 1 (genes listed for only part of it)]
Step 1: Acetyl-CoA + Oxaloacetate <=> Citrate. Citrate + CoA <=> Acetyl-CoA + H2O + Oxaloacetate (R00351, EC 2.3.3.1). Catalysed by citrate synthase: gltA (4362423_00901).
Step 2: Citrate <=> cis-Aconitate. Citrate <=> cis-Aconitate + H2O (R01325, EC 4.2.1.3). Catalysed by aconitate hydratase 2 / 2-methylisocitrate dehydratase: acnB (4362423_01146).
Step 3: cis-Aconitate <=> Isocitrate. Isocitrate <=> cis-Aconitate + H2O (R01900, EC 4.2.1.3). Catalysed by aconitate hydratase 2 / 2-methylisocitrate dehydratase: acnB.
Step 4: Isocitrate => Glyoxylate. Reaction R00479. No gene is listed for this step.
Step 5: Acetyl-CoA + Glyoxylate => (S)-Malate. Reaction R00472 or R00473 then R10612. No gene is listed for this step.
Step 6: (S)-Malate <=> Oxaloacetate. (S)-Malate + NAD+ <=> Oxaloacetate + NADH + H+ (R00342, EC 1.1.1.37). Catalysed by malate dehydrogenase: mdh (4362423_00924).

[Further reactions]
* Acetyl-CoA => Acetoacetyl-CoA. 2 Acetyl-CoA <=> CoA + Acetoacetyl-CoA (R00238, EC 2.3.1.9). Catalysed by acetyl-CoA C-acetyltransferase: thlA (4362423_01899).
* 2-Phosphoglycolate => Glycolate. 2-Phosphoglycolate + H2O <=> Glycolate + Orthophosphate (R01334, EC 3.1.3.18). Catalysed by phosphoglycolate phosphatase: gph (4362423_01672).
* Hydrogen peroxide => Oxygen. 2 Hydrogen peroxide <=> Oxygen + 2 H2O (R00009, EC 1.11.1.6). Catalysed by catalase: katA (4362423_01334).
* Glycine => L-Serine. 5,10-Methylenetetrahydrofolate + Glycine + H2O <=> Tetrahydrofolate + L-Serine (R00945, EC 2.1.2.1). Catalysed by glycine hydroxymethyltransferase: glyA (4362423_00430).
* Hydroxypyruvate => D-Glycerate. D-Glycerate + NAD+ <=> Hydroxypyruvate + NADH + H+ (R01388, EC 1.1.1.29). Catalysed by glycerate dehydrogenase: 4362423_00913.
* Glycine => Ammonia. Glycine + Tetrahydrofolate + NAD+ <=> 5,10-Methylenetetrahydrofolate + Ammonia + CO2 + NADH + H+ (R01221, EC 1.4.1.27). Catalysed by dihydrolipoyl dehydrogenase: lpd (4362423_00573).
* Formate <=> CO2. Formate + NAD+ <=> H+ + CO2 + NADH (R00519, EC 1.17.1.9). Catalysed by formate dehydrogenase iron-sulfur subunit: fdxH (4362423_00885); formate dehydrogenase subunit gamma: fdxI (4362423_00886).
* Glycolaldehyde <=> Glycolate. Glycolaldehyde + NAD+ + H2O <=> Glycolate + NADH + H+ (R01333, EC 1.2.1.21). Catalysed by lactaldehyde dehydrogenase / glycolaldehyde dehydrogenase: attK (4362423_01527).
* Glycolate <=> Glyoxylate. Glycolate + NAD+ <=> Glyoxylate + NADH + H+ (R00717, EC 1.1.1.29). Catalysed by glycerate dehydrogenase: 4362423_00913.
* L-Glutamate => L-Glutamine. ATP + L-Glutamate + Ammonia <=> ADP + Orthophosphate + L-Glutamine (R00253, EC 6.3.1.2). Catalysed by glutamine synthetase: glnA (4362423_02131).
* D-Glycerate => 2-Phospho-D-glycerate. D-Glycerate + ATP <=> 2-Phospho-D-glycerate + ADP (R08572, EC 2.7.1.165). Catalysed by glycerate 2-kinase: glxK (4362423_01504).
* 4-Hydroxy-2-oxoglutarate <=> Pyruvate + Glyoxylate (R00470, EC 4.1.3.42). Catalysed by 2-dehydro-3-deoxyphosphogluconate aldolase / (4S)-4-hydroxy-2-oxoglutarate aldolase: eda1 (4362423_00172).
* N-Formylderivatives => Formate. 10-Formyltetrahydrofolate + H2O <=> Formate + Tetrahydrofolate (R00944, EC 3.5.1.10). Catalysed by formyltetrahydrofolate deformylase: purU (4362423_01068).
* Ethylene glycol <=> Glycolaldehyde. Ethylene glycol + NAD+ <=> Glycolaldehyde + NADH + H+ (R01781, EC 1.1.1.77). Catalysed by lactaldehyde reductase: adhE_1 (4362423_01526).

[Compounds on the reference map, across all species]
Oxygen; CO2; Ammonia; Pyruvate; Acetyl-CoA; L-Glutamate; 2-Oxoglutarate; Hydrogen peroxide; Acetate; Oxaloacetate; Glycine; Succinate; Glyoxylate; Formate; L-Glutamine; L-Serine; Succinyl-CoA; Propanoyl-CoA; Glycerone phosphate; Butanoyl-CoA; (S)-Malate; Citrate; Glycolate; Hydroxypyruvate; 3-Phospho-D-glycerate; Oxalate; D-Glycerate; Glycolaldehyde; Isocitrate; Oxalyl-CoA; Acetoacetyl-CoA; cis-Aconitate; meso-Tartaric acid; 2-Phospho-D-glycerate; (S)-Methylmalonyl-CoA; Formyl-CoA; Crotonoyl-CoA; Pentanoyl-CoA; (R,R)-Tartaric acid; Dihydroxyfumarate; 2-Phosphoglycolate; 4-Hydroxy-2-oxoglutarate; 2-Hydroxy-3-oxopropanoate; D-Ribulose 1,5-bisphosphate; (R)-Methylmalonyl-CoA; Ethylene glycol; Mesaconate; 3-Ethylmalate; 3-Oxalomalate; 3-Propylmalate; Formyl phosphate; 2-Hydroxy-3-oxoadipate; 2-Hydroxy-3-oxosuccinate; trans-2,3-Epoxysuccinate; (R)-3-Hydroxybutanoyl-CoA; L-threo-3-Methylaspartate; L-Malyl-CoA; L-erythro-3-Methylmalyl-CoA; 2-Methylfumaryl-CoA; N-Formylderivatives; (2S)-Ethylmalonyl-CoA; (2S)-Methylsuccinyl-CoA; (2R)-Ethylmalonyl-CoA; D-Ribulose 1-phosphate

The pathway described above: Glyoxylate and dicarboxylate metabolism - Pasteurella dagmatis
KEGG pathway pdag00630
Class: Metabolism > Carbohydrate metabolism

[Related pathways]
* Glycolysis / Gluconeogenesis; Citrate cycle (TCA cycle); Pentose phosphate pathway; Ascorbate and aldarate metabolism; Fatty acid degradation; Purine metabolism; Alanine, aspartate and glutamate metabolism; Glycine, serine and threonine metabolism; Pyruvate metabolism; Carbon fixation by Calvin cycle; Vitamin B6 metabolism; Nitrogen metabolism
